Methionine Biosynthesis (PW404279)

Organism: Paraprevotella xylaniphila YIT 11841
Category: Metabolic
Propagated by homology from PW000814

Description
This pathway shows the biosynthesis of methionine, which is an energy-costly process. Lysine biosynthesis produces L-Aspartate-semialdehyde, which later on is catalyzed to L-homoserine by bifunctional aspartokinase (also named homoserine dehydrogenase) 1 and 2. Homoserine is then activated by O-succinylation to form O-succinyl-L-homoserine via homoserine O-succinyltransferase (metA). Combining with L-cysteine, O-succinyl-L-homoserine form L-cystathionine and succinic acid by cystathionine gamma-synthase (metB). Cleavage of L-cystathionine by cystathionine beta-lyase (metC) or Protein MalY(as ) generates two small molecules: homocysteine and 2-aminoprop-2-enoate. Methionine synthase(MetH) or 5-methyltetrahydropteroyltriglutamate--homocysteine methyltransferase(MetE) will catalyzehomocysteine to form the final product: methionine. In E.coli, MetH can only function with existence of cobalamin (Vitamin B12), which can be available in the guy; without cobalamin, MetE will not be repressed so that it will catalyze the methionine. Methionine can be transported out of cell (into periplasmic space) by leucine efflux transporter.

Reactions among these elements
1. NADPH + L-Aspartate-semialdehyde + Hydrogen Ion => L-Homoserine + NADP; enzyme: Homoserine dehydrogenase
2. Homocysteine +  N5-methyl--tetrahydropteroyl tri-L-glutamate => L-Methionine + Tetrahydropteroyltri-L-glutamate; enzyme: methionine synthase

Proteins
Homoserine dehydrogenase; Methionine synthase

Genes in the diagram
HMPREF9442_01443, HMPREF9442_01587, HMPREF9442_03039, HMPREF9442_00226, HMPREF9442_03428, HMPREF9442_01146, HMPREF9442_01704

Compounds and other labels in the diagram
2-aminoprop-2-enoate; Acetylhomoserine; Activation; Coenzyme A; Homocysteine; Hydrogen Ion; L-Aspartate-semialdehyde; L-Cystathionine; L-Cysteine; L-Homoserine; L-Methionine;  N5-methyl--tetrahydropteroyl tri-L-glutamate; NADP; NADPH; O-succinyl-L-homoserine; Protein; S-Methylmethionine; Succinic acid; Succinyl-CoA; Tetrahydropteroyltri-L-glutamate; vitamin B12